Apoptotic factor-mediated response

Organism: Danio rerio
Source: Reactome R-DRE-111471

Inferred computationally, by protein orthology, from the curated human pathway; names of forms and residue numbers follow that pathway's proteins.

Part of: Intrinsic Pathway for Apoptosis
Contains the pathways:
- SMAC, XIAP-regulated apoptotic response
- Release of apoptotic factors from the mitochondria
- Cytochrome c-mediated apoptotic response

References, PMID: 15077149, 12042762

Participating genes (sub-pathways included) (16): LOC100004321, apaf1, apip, casp3a, casp7, casp9, cycsb, diabloa, gsdmeb, mapk1, mapk3, pycard, septin4a, si:dkey-10c21.1, xiap, zgc:162239